MapMan bin: External stimuli response > pathogen > pattern-triggered immunity (PTI) network > bacterial elicitor response > FLS2-BAK1 flagellin receptor complex > dynamically associated protein kinase (BIK1)
Species: Tripterygium wilfordii
Database: MapMan bin assignment (PLAZA 5.0)
Identifier: 26.9.1.1.1.3
Parent bin: External stimuli response > pathogen > pattern-triggered immunity (PTI) network > bacterial elicitor response > FLS2-BAK1 flagellin receptor complex

Genes assigned to this bin (4):
- TWI31G1477
- TWI38G1231
- TWI74G0498
- TWI53G1044
